Organism: Orrella dioscoreae, genome GCF_900089455.2 (Betaproteobacteria); 8 of 10 orthologous groups of one pathway present.

- ThrA, Homoserine dehydrogenase (COG0460; EC 1.1.1.3): ODI_RS08105 (WP_067759482.1, 435 aa)
  (1) L-homoserine + NAD(+) = L-aspartate 4-semialdehyde + NADH + H(+). (2) L-homoserine + NADP(+) = L-aspartate 4-semialdehyde + NADPH + H(+)
- MetC, Cystathionine gamma-synthase (COG0626; EC 2.5.1.48): ODI_RS01085 (WP_067753608.1, 400 aa)
  O-succinyl-L-homoserine + L-cysteine = L,L-cystathionine + succinate + H(+)
- MET2, Homoserine O-acetyltransferase (COG2021; EC 2.3.1.31): ODI_RS20490 (WP_067750815.1, 443 aa)
  L-homoserine + acetyl-CoA = O-acetyl-L-homoserine + CoA
- MET17, O-acetylhomoserine sulfhydrylase (COG2873; EC 2.5.1.49): ODI_RS08800 (WP_067753346.1, 411 aa)
  O-acetyl-L-homoserine + methanethiol = L-methionine + acetate + H(+)
- MetE, Methionine synthase II (cobalamin-independent) (COG0620; EC 2.1.1.14): ODI_RS10145 (WP_067759959.1, 765 aa), ODI_RS10970 (WP_067750835.1, 342 aa), ODI_RS21030 (WP_067757336.1, 345 aa)
  5-methyltetrahydropteroyltri-L-glutamate + L-homocysteine = tetrahydropteroyltri-L-glutamate + L-methionine
- MetH1, Methionine synthase I (cobalamin-dependent), methyltransferase domain (COG0646; EC 2.1.1.13): ODI_RS02865 (WP_067753965.1, 1259 aa)
  (6S)-5-methyl-5,6,7,8-tetrahydrofolate + L-homocysteine = (6S)-5,6,7,8-tetrahydrofolate + L-methionine
- MetH2, Methionine synthase I, cobalamin-binding domain (COG1410; EC 2.1.1.13): ODI_RS02865 (WP_067753965.1, 1259 aa)
  (6S)-5-methyl-5,6,7,8-tetrahydrofolate + L-homocysteine = (6S)-5,6,7,8-tetrahydrofolate + L-methionine
- MetK, S-adenosylmethionine synthetase (COG0192; EC 2.5.1.6): ODI_RS21505 (WP_067757567.1, 387 aa)
  L-methionine + ATP + H2O = S-adenosyl-L-methionine + phosphate + diphosphate
Not found in this genome: MetA (COG1897), MetK2 (COG1812)

Pathway or system: Methionine biosynthesis.
